Organism: Chanos chanos. Proteins placed by automatic annotation (unreviewed entries).

Sub-pathway: CTP from UDP
Step 2 of 2: CTP synthase (glutamine hydrolyzing) (EC 6.3.4.2). Genes: ctps1b (A0A6J2VZ02)
  UTP + L-glutamine + ATP + H2O = CTP + L-glutamate + ADP + phosphate + 2 H(+) [RHEA:26426]

Pathway: CTP biosynthesis via de novo pathway (pyrimidine metabolism) in Chanos chanos.
